Erythritol degradation in Roseospira navarrensis

Class: Carbohydrate metabolism. Proteins placed by automatic annotation (unreviewed entries).

Member: L-erythrulose-1-phosphate isomerase (EC 5.3.1.33). Genes: tpiA (GHC57_06010, A0A7X2D298)
  L-erythrulose 1-phosphate = D-erythrulose 4-phosphate [RHEA:49588]
